# Fc gamma R-mediated phagocytosis - Pan paniscus (bonobo)
KEGG pathway pps04666
Organism: Pan paniscus (bonobo) (Eukaryotes > Animals > Mammals > Primates)
Projected from a reference pathway through KEGG orthologs, so not all of it need apply to this organism.
Class: Organismal Systems > Immune system

Interactions and regulation (reference wiring, genes placed by orthology):
PTPRC activates HCK/LYN by dephosphorylation.
HCK/LYN activates FCGR1A, FCGR2A, FCGR3A/129397763 [FCGR3] and GAB2 by phosphorylation.
GAB2 binds PIK3CD group (PIK3CD, PIK3CB, PIK3CA, PIK3R2, PIK3R3, PIK3R1).
PIK3CD group activates PLCG1/PLCG2 by binding.
PIK3CD group indirectly activates the complex of DNM2 + BIN1/AMPH.
PIK3CD group activates Phosphatidylinositol-3,4,5-trisphosphate.
Phosphatidylinositol-3,4,5-trisphosphate binds PLCG1/PLCG2.
Phosphatidylinositol-3,4,5-trisphosphate activates PLD1/PLD2 and AKT3/AKT1/AKT2.
Phosphatidylinositol-3,4,5-trisphosphate indirectly activates MYO10.
AKT3/AKT1/AKT2 activates RPS6KB2/RPS6KB1.
PLCG1/PLCG2 activates D-myo-Inositol 1,4,5-trisphosphate and Diacylglycerol.
Diacylglycerol activates PRKCD/PRKCE.
PRKCD/PRKCE inhibits MARCKS/MARCKSL1 by phosphorylation.
PRKCD/PRKCE activates RAF1 and PLA2G6.
RAF1 activates MAP2K1 by phosphorylation.
MAP2K1 activates MAPK3/MAPK1 by phosphorylation.
MAPK3/MAPK1 activates PLA2G4C group (PLA2G4C, PLA2G4A, PLA2G4F, PLA2G4D, PLA2G4E, 117976139 [PLA2G4], 117977805 [PLA2G4], 117979213 [PLA2G4], 129393987 [PLA2G4]).
PLA2G4C group activates Arachidonate.
PLA2G6 activates Arachidonate.
PLD1/PLD2 activates SPHK1/SPHK2.
PLD1/PLD2 activates Phosphatidate.
Phosphatidate activates PIP5K1C group (PIP5K1C, PIP5K1B, PIP5K1A, 100976973 [PIP5K], 100990998 [PIP5K]) and PLPP3/PLPP1/PLPP2.
PLPP3/PLPP1/PLPP2 activates Diacylglycerol.
PIP5K1C group activates 1-Phosphatidyl-D-myo-inositol 4,5-bisphosphate.
1-Phosphatidyl-D-myo-inositol 4,5-bisphosphate binds SCIN/GSN (indirect effect).
1-Phosphatidyl-D-myo-inositol 4,5-bisphosphate activates WAS.
WAS activates ACTR2 group (ACTR2, ACTR3, ACTR3C, ACTR3B, ARPC5, ARPC5L, ARPC4, ARPC3, ARPC1B, ARPC1A, ARPC2, 100984731 [ARPC3]).
SPHK1/SPHK2 activates Sphingosine 1-phosphate.
FCGR3A/129397763 [FCGR3] binds SYK.
FCGR3A/129397763 [FCGR3] binds CRKL/CRK (indirect effect).
SYK activates PIK3CD group and PLCG1/PLCG2 by phosphorylation.
SYK indirectly activates PLD1/PLD2, ARF6 and VAV2/VAV1/VAV3.
ARF6 activates PLD1/PLD2 and PIP5K1C group.
VAV2/VAV1/VAV3 activates RAC1/RAC2/100989777 [RAC1].
VAV2/VAV1/VAV3 indirectly activates CDC42/100993131 [CDC42].
CDC42/100993131 [CDC42] activates the complex of WAS + VASP.
RAC1/RAC2/100989777 [RAC1] activates PIP5K1C group and PAK1.
RAC1/RAC2/100989777 [RAC1] indirectly activates WASF1 group (WASF1, WASF2, WASF3, 100994236 [WASF2]) and ARF6.
WASF1 group activates ACTR2 group.
PAK1 activates LIMK1/LIMK2 by phosphorylation.
LIMK1/LIMK2 inhibits CFL2/CFL1/129395037 [CFL] by phosphorylation.
CRKL/CRK activates DOCK1 by binding.
DOCK1 activates RAC1/RAC2/100989777 [RAC1].
FCGR2A binds SYK.
FCGR2A binds CRKL/CRK (indirect effect).
FCGR1A binds SYK.
FCGR1A binds CRKL/CRK (indirect effect).
FCGR2B binds INPP5D/INPPL1.
LAT binds PIK3CD group.
100970186 [IGH] group (100970186 [IGH], 100979030 [IGH], 100983622 [IGH], 100989153 [IGH], 103785315 [IGH], 103785316 [IGH], 117975722 [IGH], 117975725 [IGH]) activates FCGR1A, FCGR2A and FCGR3A/129397763 [FCGR3] by binding.
Calcium cation activates PRKCA/PRKCB/PRKCG and SCIN/GSN.
PRKCA/PRKCB/PRKCG activates PLA2G6 and NCF1.
ASAP3/ASAP2/ASAP1 activates ARF6.

Genes:
PIP5K1C (100975341): phosphatidylinositol 4-phosphate 5-kinase type-1 gamma isoform X1 [K00889; EC 2.7.1.68]
100976973: LOW QUALITY PROTEIN: phosphatidylinositol 4-phosphate 5-kinase type-1 alpha-like [K00889; EC 2.7.1.68]
PIP5K1B (100982914): phosphatidylinositol 4-phosphate 5-kinase type-1 beta isoform X1 [K00889; EC 2.7.1.68]
100990998: putative PIP5K1A and PSMD4-like protein [K00889; EC 2.7.1.68]
PIP5K1A (100994510): phosphatidylinositol 4-phosphate 5-kinase type-1 alpha isoform X4 [K00889; EC 2.7.1.68]
PIK3CD (100989732): phosphatidylinositol 4,5-bisphosphate 3-kinase catalytic subunit delta isoform isoform X1 [K00922; EC 2.7.1.153]
PIK3CB (100990108): phosphatidylinositol 4,5-bisphosphate 3-kinase catalytic subunit beta isoform isoform X1 [K00922; EC 2.7.1.153]
PIK3CA (100990828): phosphatidylinositol 4,5-bisphosphate 3-kinase catalytic subunit alpha isoform [K00922; EC 2.7.1.153]
PLPP3 (100975594): phospholipid phosphatase 3 isoform X1 [K01080; EC 3.1.3.4, 3.1.3.113, 3.1.3.114, 3.1.3.115]
PLPP1 (100987060): phospholipid phosphatase 1 isoform X1 [K01080; EC 3.1.3.4, 3.1.3.113, 3.1.3.114, 3.1.3.115]
PLPP2 (129394691): phospholipid phosphatase 2 isoform X1 [K01080; EC 3.1.3.4, 3.1.3.113, 3.1.3.114, 3.1.3.115]
PLD1 (100984892): phospholipase D1 isoform X1 [K01115; EC 3.1.4.4]
PLD2 (100985373): phospholipase D2 isoform X1 [K01115; EC 3.1.4.4]
PLCG1 (100995010): 1-phosphatidylinositol 4,5-bisphosphate phosphodiesterase gamma-1 isoform X3 [K01116; EC 3.1.4.11]
PIK3R2 (100969981): phosphatidylinositol 3-kinase regulatory subunit beta [K02649]
PIK3R3 (100986080): phosphatidylinositol 3-kinase regulatory subunit gamma isoform X2 [K02649]
PIK3R1 (100994315): phosphatidylinositol 3-kinase regulatory subunit alpha isoform X1 [K02649]
PRKCA (100967981): protein kinase C alpha type [K02677; EC 2.7.11.13]
INPP5D (100988546): phosphatidylinositol 3,4,5-trisphosphate 5-phosphatase 1 isoform X2 [K03084; EC 3.1.3.86]
RAF1 (100972902): RAF proto-oncogene serine/threonine-protein kinase isoform X1 [K04366; EC 2.7.11.1]
MAP2K1 (100988422): dual specificity mitogen-activated protein kinase kinase 1 [K04368; EC 2.7.12.2]
MAPK3 (100979542): mitogen-activated protein kinase 3 isoform X1 [K04371; EC 2.7.11.24]
MAPK1 (100995567): mitogen-activated protein kinase 1 [K04371; EC 2.7.11.24]
RAC1 (100976112): ras-related C3 botulinum toxin substrate 1 isoform X2 [K04392]
100989777: ras-related C3 botulinum toxin substrate 1 [K04392]
CDC42 (100990246): cell division control protein 42 homolog isoform X3 [K04393]
100993131: cell division control protein 42 homolog [K04393]
PAK1 (100973579): serine/threonine-protein kinase PAK 1 isoform X2 [K04409; EC 2.7.11.1]
CRKL (100973798): crk-like protein [K04438]
CRK (100976587): adapter molecule crk isoform X1 [K04438]
AKT3 (100969217): RAC-gamma serine/threonine-protein kinase isoform X3 [K04456; EC 2.7.11.1]
AKT1 (100969444): RAC-alpha serine/threonine-protein kinase [K04456; EC 2.7.11.1]
AKT2 (100991804): RAC-beta serine/threonine-protein kinase isoform X1 [K04456; EC 2.7.11.1]
RPS6KB2 (100986739): ribosomal protein S6 kinase beta-2 isoform X2 [K04688; EC 2.7.11.1]
RPS6KB1 (100995177): ribosomal protein S6 kinase beta-1 isoform X1 [K04688; EC 2.7.11.1]
SPHK1 (100977890): sphingosine kinase 1 isoform X1 [K04718; EC 2.7.1.91]
SPHK2 (100992056): sphingosine kinase 2 isoform X2 [K04718; EC 2.7.1.91]
VAV2 (100971161): guanine nucleotide exchange factor VAV2 isoform X1 [K05730]
VAV1 (100982766): proto-oncogene vav [K05730]
VAV3 (100989733): guanine nucleotide exchange factor VAV3 isoform X2 [K05730]
LIMK1 (100973055): LIM domain kinase 1 [K05743; EC 2.7.11.1]
LIMK2 (100978324): LIM domain kinase 2 isoform X1 [K05744; EC 2.7.11.1]
WAS (100977168): actin nucleation-promoting factor WAS [K05747]
WASF2 (100979214): actin-binding protein WASF2 [K05748]
100994236: wiskott-Aldrich syndrome protein family member 2-like [K05748]
WASF1 (100967352): actin-binding protein WASF1 isoform X2 [K05753]
ARPC5 (100967312): actin-related protein 2/3 complex subunit 5 [K05754]
ARPC5L (100991419): actin-related protein 2/3 complex subunit 5-like protein [K05754]
ARPC4 (100968230): actin-related protein 2/3 complex subunit 4 isoform X3 [K05755]
ARPC3 (100973986): actin-related protein 2/3 complex subunit 3 [K05756]
100984731: actin-related protein 2/3 complex subunit 3-like [K05756]
ARPC1B (100975648): actin-related protein 2/3 complex subunit 1B [K05757]
ARPC1A (100979355): actin-related protein 2/3 complex subunit 1A [K05757]
ARPC2 (100981873): actin-related protein 2/3 complex subunit 2 [K05758]
CFL2 (100989724): cofilin-2 isoform X2 [K05765]
CFL1 (103783331): cofilin-1 isoform X2 [K05765]
129395037: cofilin-1-like [K05765]
SCIN (100985157): scinderin [K05768]
GSN (100986554): gelsolin isoform X1 [K05768]
LYN (100996017): tyrosine-protein kinase Lyn isoform X1 [K05854; EC 2.7.10.2]
SYK (100978194): tyrosine-protein kinase SYK [K05855; EC 2.7.10.2]
PLCG2 (100984694): 1-phosphatidylinositol 4,5-bisphosphate phosphodiesterase gamma-2 isoform X1 [K05859; EC 3.1.4.11]
PRKCD (100978487): protein kinase C delta type [K06068; EC 2.7.11.13]
WASF3 (100983777): actin-binding protein WASF3 isoform X1 [K06083]
VASP (100986884): vasodilator-stimulated phosphoprotein isoform X1 [K06274]
FCGR3A (100975908): low affinity immunoglobulin gamma Fc region receptor III-A isoform X1 [K06463]
129397763: low affinity immunoglobulin gamma Fc region receptor III-B [K06463]
FCGR2A (100991644): low affinity immunoglobulin gamma Fc region receptor II-a isoform X1 [K06472]
PTPRC (100990077): receptor-type tyrosine-protein phosphatase C isoform X4 [K06478; EC 3.1.3.48]
FCGR1A (100984157): high affinity immunoglobulin gamma Fc receptor I isoform X2 [K06498]
100970186: putative V-set and immunoglobulin domain-containing-like protein IGHV4OR15-8 [K06856]
100979030: putative V-set and immunoglobulin domain-containing-like protein IGHV1OR21-1 [K06856]
100983622: Ig heavy chain Mem5-like [K06856]
100989153: putative V-set and immunoglobulin domain-containing-like protein IGHV4OR15-8 [K06856]
103785315: putative V-set and immunoglobulin domain-containing-like protein IGHV4OR15-8 [K06856]
103785316: putative V-set and immunoglobulin domain-containing-like protein IGHV4OR15-8 [K06856]
117975722: uncharacterized protein LOC117975722 [K06856]
117975725: uncharacterized protein LOC117975725 [K06856]
LAT (100983902): linker for activation of T-cells family member 1 isoform X3 [K07362]
RAC2 (100993959): ras-related C3 botulinum toxin substrate 2 [K07860]
ARF6 (100982400): ADP-ribosylation factor 6 [K07941]
NCF1 (100976968): neutrophil cytosol factor 1 [K08011]
GAB2 (100979620): GRB2-associated-binding protein 2 isoform X1 [K08091]
HCK (100975763): tyrosine-protein kinase HCK isoform X2 [K08893; EC 2.7.10.2]
ASAP3 (100983600): arf-GAP with SH3 domain, ANK repeat and PH domain-containing protein 3 isoform X4 [K12488]
ASAP2 (100987407): arf-GAP with SH3 domain, ANK repeat and PH domain-containing protein 2 isoform X1 [K12488]
ASAP1 (100990513): arf-GAP with SH3 domain, ANK repeat and PH domain-containing protein 1 isoform X2 [K12488]
MYO10 (100984474): unconventional myosin-X [K12559]
FCGR2B (100984838): low affinity immunoglobulin gamma Fc region receptor II-b isoform X2 [K12560]
MARCKS (117980674): myristoylated alanine-rich C-kinase substrate [K12561]
BIN1 (100975842): myc box-dependent-interacting protein 1 isoform X17 [K12562]
AMPH (100995139): amphiphysin isoform X1 [K12562]
MARCKSL1 (100987301): MARCKS-related protein [K13536]
DOCK1 (100971564): dedicator of cytokinesis protein 1 isoform X1 [K13708]
INPPL1 (100992766): phosphatidylinositol 3,4,5-trisphosphate 5-phosphatase 2 isoform X1 [K15909; EC 3.1.3.86]
PLA2G4C (100978248): cytosolic phospholipase A2 gamma isoform X1 [K16342; EC 3.1.1.4]
PLA2G4A (100984773): cytosolic phospholipase A2 [K16342; EC 3.1.1.4]
PLA2G4F (100986585): cytosolic phospholipase A2 zeta [K16342; EC 3.1.1.4]
PLA2G4D (100986912): cytosolic phospholipase A2 delta [K16342; EC 3.1.1.4]
PLA2G4E (100987249): cytosolic phospholipase A2 epsilon [K16342; EC 3.1.1.4]
117976139: cytosolic phospholipase A2 [K16342; EC 3.1.1.4]
117977805: cytosolic phospholipase A2 [K16342; EC 3.1.1.4]
117979213: cytosolic phospholipase A2 [K16342; EC 3.1.1.4]
129393987: cytosolic phospholipase A2 [K16342; EC 3.1.1.4]
PLA2G6 (100973899): 85/88 kDa calcium-independent phospholipase A2 isoform X6 [K16343; EC 3.1.1.4]
ACTR2 (100984419): actin-related protein 2 isoform X2 [K17260]
PRKCE (100974922): protein kinase C epsilon type isoform X1 [K18050; EC 2.7.11.13]
ACTR3 (100991091): actin-related protein 3 isoform X1 [K18584]
ACTR3C (106635013): actin-related protein 3C isoform X1 [K18584]
ACTR3B (117981155): actin-related protein 3B isoform X1 [K18584]
PRKCB (100970296): protein kinase C beta type isoform X1 [K19662; EC 2.7.11.13]
PRKCG (100990245): protein kinase C gamma type [K19663; EC 2.7.11.13]
DNM2 (100995231): dynamin-2 isoform X1 [K23484; EC 3.6.5.5]
